One subsystem of 1986146.3 (emmamglass/ProbioticsAndWomensHealth), a genome-scale metabolic model of Desulfobulbus oralis: 13 reactions and 9 genes.
The model file names no subsystems; reactions are grouped by the subsystem or pathway that their identifiers have in BiGG, VMH, KEGG or MetaCyc, so a group may be only a fragment of its pathway.
Identifiers like deo:CAY53_06090 are KEGG genes, often of other species, which seem to stand in for this genome's matching genes.

1. 10-Formyltetrahydrofolate:L-methionyl-tRNA N-formyltransferase, EC 2.1.2.9
   10-Formyltetrahydrofolate + L-Methionyl-tRNA ⇌ N-Formylmethionyl-tRNA + H+ + Tetrahydrofolate  (cytosol)
   Genes: deo:CAY53_06090 or exm:U719_10860 or deo:CAY53_03490

2. 5,6,7,8-Tetrahydrofolate:Nadp+ Oxidoreductase, EC 1.5.1.3
   Folate + 2 NADPH + 2 H+ ⇌ 2 NADP + Tetrahydrofolate  (cytosol)
   Genes: magq:MGMAQ_1565

3. 5,6,7,8-tetrahydrofolate:NADP+ oxidoreductase, EC 1.5.1.3
   NADP + Tetrahydrofolate ⇌ NADPH + H+ + Dihydrofolate  (cytosol)
   Genes: magq:MGMAQ_1565

4. Dihydrofolate:NAD+ oxidoreductase, EC 1.5.1.3
   Dihydrofolate + NAD ⇌ NADH + H+ + Folate  (cytosol)
   Genes: magq:MGMAQ_1565

5. 5,6,7,8-Tetrahydrofolate:NAD+ oxidoreductase, EC 1.5.1.3
   2 NAD + Tetrahydrofolate ⇌ 2 NADH + 2 H+ + Folate  (cytosol)
   Genes: magq:MGMAQ_1565

6. Dihydrofolate:NADP+ oxidoreductase, EC 1.5.1.3
   NADP + Dihydrofolate ⇌ NADPH + H+ + Folate  (cytosol)
   Genes: magq:MGMAQ_1565

7. 5,6,7,8-Tetrahydrofolate:NAD+ oxidoreductase, EC 1.5.1.3
   NADH + H+ + Dihydrofolate ⇌ NAD + Tetrahydrofolate  (cytosol)
   Genes: magq:MGMAQ_1565

8. N2-Formyl-N1-(5-phospho-D-ribosyl)glycinamide formyltransferase, EC 2.1.2.2
   2 H+ + Tetrahydrofolate + N-Formyl-GAR ⇌ H2O + 5-10-Methenyltetrahydrofolate + GAR  (cytosol)
   Genes: deo:CAY53_11980

9. Methenyltetrahydrofolate Cyclohydrolase, EC 3.5.4.9
   H+ + 10-Formyltetrahydrofolate ⇌ 5-10-Methenyltetrahydrofolate + H2O  (cytosol)
   Genes: deo:CAY53_01635

10. Methylenetetrahydrofolate Dehydrogenase (Nadp+), EC 1.5.1.5
   NADPH + 5-10-Methenyltetrahydrofolate ⇌ NADP + 5-10-Methylenetetrahydrofolate  (cytosol)
   Genes: deo:CAY53_01635

11. 5-Methyltetrahydrofolate:Nad+ Oxidoreductase, EC 1.5.1.20
   NADH + H+ + 5-10-Methylenetetrahydrofolate ⇌ NAD + 5-Methyltetrahydrofolate  (cytosol)
   Genes: deo:CAY53_03505

12. 5,10-methylenetetrahydrofolate reductase (FADH)-(NADP), EC 1.5.1.20
   NADPH + H+ + 5-10-Methylenetetrahydrofolate ⇌ NADP + 5-Methyltetrahydrofolate  (cytosol)
   Genes: deo:CAY53_03505

13. 5-Formyltetrahydrofolate Cyclo-Ligase, EC 6.3.3.2
   5-Formyltetrahydrofolate + ATP → ADP + Phosphate + 5-10-Methenyltetrahydrofolate  (cytosol)
   Genes: lpil:LIP_0154 or deo:CAY53_03055

Genes: deo:CAY53_06090, exm:U719_10860, deo:CAY53_03490, magq:MGMAQ_1565, deo:CAY53_01635, lpil:LIP_0154, deo:CAY53_03055, deo:CAY53_03505, deo:CAY53_11980

Subsystem: One carbon pool by folate